# Protein modification > glycosylation > N-linked glycosylation > complex N-glycan maturation > class-II glucosidase II heterodimer

Organism: Medicago truncatula
Source: MapMan bin assignment (PLAZA 5.0)

Protein modification > glycosylation > N-linked glycosylation > complex N-glycan maturation > class-II glucosidase II heterodimer > subunit alpha (1):
- Medtr3g096870

Protein modification > glycosylation > N-linked glycosylation > complex N-glycan maturation > class-II glucosidase II heterodimer > subunit beta (1):
- Medtr4g083360

Identifier: 18.1.1.6.2
Parent bin: Protein modification > glycosylation > N-linked glycosylation > complex N-glycan maturation
Child terms with annotated genes: Protein modification > glycosylation > N-linked glycosylation > complex N-glycan maturation > class-II glucosidase II heterodimer > subunit alpha (1); Protein modification > glycosylation > N-linked glycosylation > complex N-glycan maturation > class-II glucosidase II heterodimer > subunit beta (1)
